# LOC105168111 targets

Organism: Sesamum indicum
Source: PlantRegMap
Method: promoter motif matches that lie in conserved elements or pass the FunTFBS conservation filter

Targets with a functional binding site (FunTFBS) (49):
LOC105156462, LOC105156525, LOC105156536, LOC105156776, LOC105156838, LOC105157112, LOC105157731, LOC105157805, LOC105158109, LOC105158719, LOC105159667, LOC105159777, LOC105159942, LOC105160133, LOC105160581, LOC105160765, LOC105161317, LOC105162021, LOC105162242, LOC105162277, LOC105164213, LOC105165132, LOC105165431, LOC105165681, LOC105165916,
LOC105166606, LOC105167126, LOC105167559, LOC105167979, LOC105168369, LOC105168381, LOC105168918, LOC105169322, LOC105170042, LOC105170734, LOC105171635, LOC105172309, LOC105173671, LOC105174082, LOC105174307, LOC105174308, LOC105174651, LOC105176198, LOC105177462, LOC105177715, LOC105177738, LOC105179057, LOC105179069, LOC105180078

Targets with a motif in a conserved element (240):
LOC105158263, TRNAN-GUU, LOC105174635, LOC105161970, LOC105180233, LOC105168248, LOC105171778, LOC105172202, LOC105159924, LOC105166815, LOC105176383, LOC105162355, LOC105160588, LOC105167043, LOC105162852, LOC105159030, LOC105162749, LOC105179086, LOC105175894, LOC105158089, LOC105156420, LOC105159095, LOC105172714, LOC105161430, LOC105167312,
LOC105156090, LOC105179632, LOC105175607, LOC105174989, LOC105179155, LOC105156330, LOC105170040, LOC105180103, LOC105173318, LOC105161303, LOC105156619, LOC105164585, LOC105173049, LOC105160372, LOC105158912, LOC105173709, LOC105160918, LOC105160110, LOC105155456, LOC105167267, LOC105162380, LOC105180170, TRNAY-GUA, LOC105176622, LOC105174659,
LOC105179061, LOC105166895, LOC105176778, LOC105164495, LOC105173990, LOC105170571, LOC105161054, LOC105160982, LOC105179920, LOC105173889, LOC105160334, LOC105175998, LOC105167216, LOC105160845, LOC105155594, LOC105158574, LOC105159850, LOC105160876, LOC105177333, LOC105164678, LOC105157164, LOC105163854, LOC105156376, LOC105162971, LOC105177231,
LOC105165486, LOC105176127, LOC105165406, LOC105178888, LOC105176258, LOC105171827, LOC105169019, LOC105178556, tRNA-Leu, LOC105162398, LOC105160204, LOC105167079, LOC105178958, LOC105173773, LOC105177522, LOC105174389, LOC105175642, LOC105166068, LOC105168795, LOC105157145, TRNAS-AGA, LOC105173751, LOC105156720, LOC105177061, LOC105161995,
LOC105176621, LOC105172461, LOC105164396, LOC105157072, LOC105169783, LOC105162472, LOC105162181, LOC105158049, LOC105156638, LOC105168383, LOC105156961, LOC105174400, LOC105159669, LOC105166907, LOC105177041, LOC105179538, LOC105163751, LOC105168438, LOC105164464, LOC105163759, LOC105165983, LOC105179486, LOC105165752, LOC105162866, LOC105172459,
LOC105161245, LOC105166419, LOC105167470, LOC105161927, LOC105161378, LOC105161807, LOC105178164, LOC105178302, LOC105179731, LOC105179839, LOC105157513, LOC105160046, LOC105168448, LOC105172214, LOC105157879, LOC105165463, LOC105157543, LOC105155905, LOC105171708, LOC105171930, LOC105171491, LOC105155693, LOC105156863, LOC105165261, LOC105157364,
LOC105158156, LOC105167562, LOC105174956, LOC105169490, LOC105158369, LOC105160681, LOC105170022, LOC105178756, LOC105177262, LOC105165280, LOC105162551, TRNAH-GUG, LOC105162382, LOC105167640, LOC105156683, LOC105168489, LOC105162539, LOC105160103, LOC105176094, LOC105161111, LOC105178190, LOC105170674, LOC105172762, LOC105161674, LOC105160508,
LOC105166778, LOC105168756, LOC105166002, TRNAQ-CUG, LOC105171752, LOC105160680, LOC105157067, LOC105173184, LOC105166416, LOC105158155, LOC105163562, LOC105162753, LOC105174446, LOC105160526, LOC105160166, LOC105173364, LOC105155903, LOC105179161, LOC105173144, LOC105164518, LOC105157573, LOC105170197, LOC105175234, TRNAL-AAG, LOC105169887,
LOC105176899, LOC105177030, LOC105155775, LOC105155598, LOC105162425, LOC105169329, TRNAG-UCC, LOC105157642, LOC105161354, LOC105166771, LOC105163471, LOC105160973, LOC105156608, LOC105158116, LOC105176057, LOC105164510, LOC105160791, LOC105157926, LOC105163160, LOC105160423, LOC105165273, LOC105174622, LOC105158147, LOC105173119, LOC105162700,
LOC105178258, LOC105165181, LOC105165858, LOC105176009, LOC105164158, LOC105160682, LOC105162650, LOC105157511, LOC105158310, LOC105174234, LOC105163495, LOC105173436, LOC105162908, LOC105159649, LOC105157759
